One subsystem of EMBL GEMs Chitinilyticum litopenaei DSM 21440, a genome-scale metabolic model of Chitinilyticum litopenaei DSM 21440: 28 reactions and 21 genes.
The model file names no subsystems; reactions are grouped by the subsystem or pathway that their identifiers have in BiGG, VMH, KEGG or MetaCyc, so a group may be only a fragment of its pathway.

1. L-alanyl-gamma-L-glutamate peptidase, EC 3.4.13.18
   L-alanine-L-glutamate + H2O → L-Alanine + L-Glutamate  (cytosol)
   Genes: WP_028455698.1

2. Murein D,D-endopeptidase (murein5px4p) (periplasm)
   H2O + Two disacharide linked murein units, pentapeptide crosslinked tetrapeptide (A2pm->D-ala) (middle of chain) → Two linked disacharide pentapeptide and tetrapeptide murein units (uncrosslinked, middle of chain)  (periplasm)
   Genes: WP_028455083.1 or WP_051304581.1

3. Murein D,D-endopeptidase (murein4px4px4p) (periplasm)
   H2O + Three disacharide linked murein units (tetrapeptide crosslinked tetrapeptide (A2pm->D-ala) & tetrapeptide corsslinked tetrapeptide (A2pm->D-ala)) (middle of chain) → Three disacharide linked murein units (tetrapeptide crosslinked tetrapeptide (A2pm->D-ala), one uncrosslinked tetrapaptide) (middle of chain)  (periplasm)
   Genes: WP_028455083.1 or WP_051304581.1

4. Murein lytic transglycosylase (murein4px4p4p) (periplasm)
   Three disacharide linked murein units (tetrapeptide crosslinked tetrapeptide (A2pm->D-ala), one uncrosslinked tetrapaptide) (middle of chain) → N-Acetyl-D-glucosamine(anhydrous)N-Acetylmuramyl-tetrapeptide + Two disacharide linked murein units, tetrapeptide corsslinked tetrapeptide (A2pm->D-ala) (middle of chain)  (periplasm)
   Genes: WP_043648358.1 or WP_051304563.1 or WP_051304616.1 or WP_051305026.1 or WP_081686704.1 or WP_081686859.1

5. N-Acetyl-D-glucosamine(anhydrous)N-Acetylmuramyl-tetrapeptide amidase (periplasm)
   N-Acetyl-D-glucosamine(anhydrous)N-Acetylmuramyl-tetrapeptide + H2O → L-alanine-D-glutamate-meso-2,6-diaminoheptanedioate-D-alanine + N-Acetyl-D-glucosamine(anhydrous)N-Acetylmuramic acid  (periplasm)
   Genes: WP_051304544.1

6. Tetrapeptide (LalaDgluMdapDala) transport via ABC system (periplasm)
   ATP [cytosol] + H2O [cytosol] + L-alanine-D-glutamate-meso-2,6-diaminoheptanedioate-D-alanine [periplasm] → L-alanine-D-glutamate-meso-2,6-diaminoheptanedioate-D-alanine [cytosol] + ADP [cytosol] + H+ [cytosol] + Phosphate [cytosol]

7. UDP-N-acetylmuramate:L-alanyl-gamma-D-glutamyl-meso-diaminopimelate-D-alanine ligase
   L-alanine-D-glutamate-meso-2,6-diaminoheptanedioate-D-alanine + ATP + UDP-N-acetylmuramate → ADP + H+ + Phosphate + UDP-N-acetylmuramoyl-L-alanyl-D-gamma-glutamyl-meso-2,6-diaminopimelate-D-alanine  (cytosol)
   Genes: WP_028456698.1

8. UDP-N-acetylmuramoyl-L-alanyl-D-gamma-glutamyl-meso-2,6-diaminopimelate-D-alanine L,D-carboxypeptidase
   H2O + UDP-N-acetylmuramoyl-L-alanyl-D-gamma-glutamyl-meso-2,6-diaminopimelate-D-alanine → D-Alanine + UDP-N-acetylmuramoyl-L-alanyl-D-gamma-glutamyl-meso-2,6-diaminopimelate  (cytosol)

9. GlcNAc-anhMurNAc transport in via proton symport (periplasm)
   N-Acetyl-D-glucosamine(anhydrous)N-Acetylmuramic acid [periplasm] + H+ [periplasm] → N-Acetyl-D-glucosamine(anhydrous)N-Acetylmuramic acid [cytosol] + H+ [cytosol]
   Genes: WP_051304484.1

10. N-Acetyl-D-glucosamine(anhydrous)N-Acetylmuramyl beta -1,4-N-acetylglucosaminidase
   N-Acetyl-D-glucosamine(anhydrous)N-Acetylmuramic acid + H2O → N-Acetyl-D-glucosamine + 1,6-anhydrous-N-Acetylmuramate  (cytosol)
   Genes: WP_043648565.1 or WP_043650386.1

11. N-acetylglucosamine kinase, EC 2.7.1.59
   N-Acetyl-D-glucosamine + ATP → N-Acetyl-D-glucosamine 6-phosphate + ADP + H+  (cytosol)

12. 1,6-anhydrous-N-Acetylmuramate kinase
   1,6-anhydrous-N-Acetylmuramate + ATP + H2O → N-acetylmuramate 6-phosphate + ADP + H+  (cytosol)
   Genes: WP_028456118.1

13. GlcNAc-anhMurNAc tetrapeptide transport in via proton symport (periplasm)
   N-Acetyl-D-glucosamine(anhydrous)N-Acetylmuramyl-tetrapeptide [periplasm] + H+ [periplasm] → N-Acetyl-D-glucosamine(anhydrous)N-Acetylmuramyl-tetrapeptide [cytosol] + H+ [cytosol]
   Genes: WP_051304484.1

14. N-Acetyl-D-glucosamine(anhydrous)N-Acetylmuramyl-tetrapeptide amidase
   N-Acetyl-D-glucosamine(anhydrous)N-Acetylmuramyl-tetrapeptide + H2O → L-alanine-D-glutamate-meso-2,6-diaminoheptanedioate-D-alanine + N-Acetyl-D-glucosamine(anhydrous)N-Acetylmuramic acid  (cytosol)
   Genes: WP_051304733.1

15. N-Acetyl-D-glucosamine(anhydrous)N-Acetylmuramyl-tetrapeptide beta -1,4-N-acetylglucosaminidase
   N-Acetyl-D-glucosamine(anhydrous)N-Acetylmuramyl-tetrapeptide + H2O → N-Acetyl-D-glucosamine + 1,6-anhydrous-N-Acetylmuramyl-tetrapeptide  (cytosol)
   Genes: WP_043648565.1 or WP_043650386.1

16. Anhydrous-N-Acetylmuramyl-tetrapeptide amidase
   1,6-anhydrous-N-Acetylmuramyl-tetrapeptide + H2O → L-alanine-D-glutamate-meso-2,6-diaminoheptanedioate-D-alanine + 1,6-anhydrous-N-Acetylmuramate  (cytosol)
   Genes: WP_051304733.1

17. Murein D,D-endopeptidase (murein4px4p) (periplasm)
   H2O + Two disacharide linked murein units, tetrapeptide corsslinked tetrapeptide (A2pm->D-ala) (middle of chain) → Two linked disacharide tetrapeptide murein units (uncrosslinked, middle of chain)  (periplasm)
   Genes: WP_028455083.1 or WP_051304581.1

18. Murein lytic transglycosylase (murein4p4p) (periplasm)
   Two linked disacharide tetrapeptide murein units (uncrosslinked, middle of chain) → 2 N-Acetyl-D-glucosamine(anhydrous)N-Acetylmuramyl-tetrapeptide  (periplasm)
   Genes: WP_043648358.1 or WP_051304563.1 or WP_051304616.1 or WP_051305026.1 or WP_081686704.1 or WP_081686859.1

19. Murein L,D-endopeptidase (murein5px3p) (periplasm)
   H2O + Two disacharide linked murein units, pentapeptide corsslinked tripeptide (A2pm->A2pm) (middle of chain) → Two linked disacharide pentapeptide and tripeptide murein units (uncrosslinked, middle of chain)  (periplasm)
   Genes: WP_028454470.1 or WP_028455053.1 or WP_028456016.1 or WP_028456568.1 or WP_081686869.1

20. Murein lytic transglycosylase (murein4p3p) (periplasm)
   Two linked disacharide tetrapeptide and tripeptide murein units (uncrosslinked, middle of chain) → N-Acetyl-D-glucosamine(anhydrous)N-Acetylmuramyl-tripeptide + N-Acetyl-D-glucosamine(anhydrous)N-Acetylmuramyl-tetrapeptide  (periplasm)
   Genes: WP_043648358.1 or WP_051304563.1 or WP_051304616.1 or WP_051305026.1 or WP_081686704.1 or WP_081686859.1

21. N-Acetyl-D-glucosamine(anhydrous)N-Acetylmuramyl-tripeptide amidase (periplasm)
   N-Acetyl-D-glucosamine(anhydrous)N-Acetylmuramyl-tripeptide + H2O → L-alanine-D-glutamate-meso-2,6-diaminoheptanedioate + N-Acetyl-D-glucosamine(anhydrous)N-Acetylmuramic acid  (periplasm)
   Genes: WP_051304544.1

22. Tripeptide (LalaDgluMdap) transport via ABC system (periplasm)
   ATP [cytosol] + H2O [cytosol] + L-alanine-D-glutamate-meso-2,6-diaminoheptanedioate [periplasm] → L-alanine-D-glutamate-meso-2,6-diaminoheptanedioate [cytosol] + ADP [cytosol] + H+ [cytosol] + Phosphate [cytosol]

23. UDP-N-acetylmuramate:L-alanyl-gamma-D-glutamyl-meso-diaminopimelate ligase
   L-alanine-D-glutamate-meso-2,6-diaminoheptanedioate + ATP + UDP-N-acetylmuramate → ADP + H+ + Phosphate + UDP-N-acetylmuramoyl-L-alanyl-D-gamma-glutamyl-meso-2,6-diaminopimelate  (cytosol)
   Genes: WP_028456698.1

24. GlcNAc-anhMurNAc tripeptide transport in via proton symport (periplasm)
   N-Acetyl-D-glucosamine(anhydrous)N-Acetylmuramyl-tripeptide [periplasm] + H+ [periplasm] → N-Acetyl-D-glucosamine(anhydrous)N-Acetylmuramyl-tripeptide [cytosol] + H+ [cytosol]
   Genes: WP_051304484.1

25. N-Acetyl-D-glucosamine(anhydrous)N-Acetylmuramyl-tripeptide amidase
   N-Acetyl-D-glucosamine(anhydrous)N-Acetylmuramyl-tripeptide + H2O → L-alanine-D-glutamate-meso-2,6-diaminoheptanedioate + N-Acetyl-D-glucosamine(anhydrous)N-Acetylmuramic acid  (cytosol)
   Genes: WP_051304733.1

26. N-Acetyl-D-glucosamine(anhydrous)N-Acetylmuramyl-tripeptide beta -1,4-N-acetylglucosaminidase
   N-Acetyl-D-glucosamine(anhydrous)N-Acetylmuramyl-tripeptide + H2O → N-Acetyl-D-glucosamine + 1,6-anhydrous-N-Acetylmuramyl-tripeptide  (cytosol)
   Genes: WP_043648565.1 or WP_043650386.1

27. Anhydrous-N-Acetylmuramyl-tripeptide amidase
   1,6-anhydrous-N-Acetylmuramyl-tripeptide + H2O → L-alanine-D-glutamate-meso-2,6-diaminoheptanedioate + 1,6-anhydrous-N-Acetylmuramate  (cytosol)
   Genes: WP_051304733.1

28. Murein lytic transglycosylase (murein3p3p) (periplasm)
   Two linked disacharide tripeptide murein units (uncrosslinked, middle of chain) → 2 N-Acetyl-D-glucosamine(anhydrous)N-Acetylmuramyl-tripeptide  (periplasm)
   Genes: WP_043648358.1 or WP_051304563.1 or WP_051304616.1 or WP_051305026.1 or WP_081686704.1 or WP_081686859.1

Subsystem: Murein Recycling